Organism: Lentilactobacillus buchneri ATCC 4005, genome GCF_018314255.1 (Bacilli); 2 of 8 orthologous groups of one pathway present.

- PdxB, 4-phosphoerythronate dehydrogenase (COG1052; EC 1.1.1.290): KE627_RS01235 (WP_013728179.1, 331 aa), KE627_RS04660 (WP_173667571.1, 331 aa), KE627_RS05160 (WP_013727032.1, 324 aa), KE627_RS05765 (WP_013726924.1, 398 aa), KE627_RS06460 (WP_013729033.1, 332 aa), KE627_RS10940 (WP_056939125.1, 332 aa)
- pdxK, Pyridoxal/pyridoxine/pyridoxamine kinase (COG2240; EC 2.7.1.35): KE627_RS06545 (WP_056939166.1, 287 aa)
Not found in this genome: dxs (COG1154), pdxA (COG1995), pdxJ (COG0854), pdxH (COG0259), SNZ1 (COG0214), SNZ2 (COG0311)

Pathway or system: Pyridoxal phosphate biosynthesis.
